Organism: Setaria italica
Source: MapMan bin assignment (PLAZA 5.0)

Genes assigned to this bin (1):
- Seita.4G161200

MapMan bin: Protein modification > phosphorylation > CMGC protein kinase superfamily > CDK protein kinase families > protein kinase (CDKF/CDK20)
Identifier: 18.4.3.1.6
Parent bin: Protein modification > phosphorylation > CMGC protein kinase superfamily > CDK protein kinase families
